Glycogen biosynthesis in Roseicyclus mahoneyensis

Class: Glycan biosynthesis. Proteins placed by automatic annotation (unreviewed entries).

Member: glucose-1-phosphate adenylyltransferase (EC 2.7.7.27). Genes: glgC (C7455_104244, A0A316GK79)
  alpha-D-glucose 1-phosphate + ATP + H(+) = ADP-alpha-D-glucose + diphosphate [RHEA:12120]
Member: starch synthase (EC 2.4.1.21). Genes: glgA (C7455_104245, A0A316GKT0)
  [(1->4)-alpha-D-glucosyl](n) + ADP-alpha-D-glucose = [(1->4)-alpha-D-glucosyl](n+1) + ADP + H(+) [RHEA:18189]
Other members. Genes: glgB (C7455_104243, A0A316GHR2)
